MapMan bin: Photosynthesis > carbon dioxide-bicarbonate interconversion > beta-type carbonic anhydrase
Species: Carpinus fangiana
Database: MapMan bin assignment (PLAZA 5.0)
Identifier: 1.5.2
Parent bin: Photosynthesis > carbon dioxide-bicarbonate interconversion

Genes assigned to this bin (5):
Cfa019113, Cfa005703, Cfa013685, Cfa009149, Cfa019112
